Coenzyme metabolism > iron-sulfur cluster assembly machinery > mitochondrial ISC system > assembly phase > assembly factor (ISD11)
Chlamydomonas reinhardtii, MapMan bin assignment (PLAZA 5.0)

Identifier: 7.11.2.1.4
Parent bin: Coenzyme metabolism > iron-sulfur cluster assembly machinery > mitochondrial ISC system > assembly phase

Genes assigned to this bin (1):
- CHLRE_08g382850v5 (uncharacterized protein)
